Organism: Chenopodium quinoa
Source: MapMan bin assignment (PLAZA 5.0)

Genes assigned to this bin (2):
- AUR62017875
- LOC110681974 (NAD(P)H-quinone oxidoreductase subunit O, chloroplastic-like)

MapMan bin: Photosynthesis > photophosphorylation > chlororespiration > NADH dehydrogenase-like (NDH) complex > subcomplex A > component NdhO
Identifier: 1.1.8.1.2.8
Parent bin: Photosynthesis > photophosphorylation > chlororespiration > NADH dehydrogenase-like (NDH) complex > subcomplex A
